Organism: Caryophanon latum. Proteins placed by automatic annotation (unreviewed entries).

Sub-pathway: CoA from (R)-pantothenate
Step 1 of 5: pantothenate kinase (EC 2.7.1.33). Genes: coaX (A6K76_07575, A0A1C0YYG4)
  (R)-pantothenate + ATP = (R)-4'-phosphopantothenate + ADP + H(+) [RHEA:16373]
Step 3 of 5: phosphopantothenoylcysteine decarboxylase (EC 4.1.1.36); phosphopantothenate--cysteine ligase (CTP) (EC 6.3.2.5). Genes: coaBC (A6K76_08875, A0A1C0YWB3)
  N-[(R)-4-phosphopantothenoyl]-L-cysteine + H(+) = (R)-4'-phosphopantetheine + CO2 [RHEA:16793]
  (R)-4'-phosphopantothenate + L-cysteine + CTP = N-[(R)-4-phosphopantothenoyl]-L-cysteine + CMP + diphosphate + H(+) [RHEA:19397]
Step 4 of 5: pantetheine-phosphate adenylyltransferase (EC 2.7.7.3). Genes: coaD (A6K76_08655, A0A1C0YW81)
  (R)-4'-phosphopantetheine + ATP + H(+) = 3'-dephospho-CoA + diphosphate [RHEA:19801]
Step 5 of 5: dephospho-CoA kinase (EC 2.7.1.24). Genes: coaE (A6K76_00695, A0A1C0Z0U1)
  3'-dephospho-CoA + ATP = ADP + CoA + H(+) [RHEA:18245]

Pathway: coenzyme A biosynthesis (cofactor biosynthesis) in Caryophanon latum.
